Valine, leucine and isoleucine degradation in unclassified Coriobacteriia (metagenomic species pangenome msp_0518)
Subsystem of Gut microbiome atlas model msp_0518, a genome-scale metabolic model of unclassified Coriobacteriia (metagenomic species pangenome msp_0518). It holds 3 reactions.
The model file names no subsystems; reactions are grouped by the subsystem or pathway that their identifiers have in BiGG, VMH, KEGG or MetaCyc, so a group may be only a fragment of its pathway.

reaction | equation | compartment | EC | gene rule | PMID
rxn00806: L-Leucine:2-oxoglutarate aminotransferase | 2-Oxoglutarate + L-Leucine ⇌ L-Glutamate + 4MOP | cytosol | 2.6.1.42, 2.6.1.6, 2.6.1.67 | - | -
rxn00903: L-Valine:2-oxoglutarate aminotransferase | 2-Oxoglutarate + L-Valine ⇌ L-Glutamate + 3-Methyl-2-oxobutanoate | cytosol | 2.6.1.42, 2.6.1.6 | - | -
rxn01575: L-Isoleucine:2-oxoglutarate aminotransferase | 2-Oxoglutarate + L-Isoleucine ⇌ L-Glutamate + 3MOP | cytosol | 2.6.1.42 | - | -